Starch and sucrose metabolism in Listeria welshimeri serovar 6b (strain ATCC 35897 / DSM 20650 / SLCC5334)
Subsystem of Path2Models BMID000000140329, a genome-scale metabolic model of Listeria welshimeri serovar 6b (strain ATCC 35897 / DSM 20650 / SLCC5334). It holds 18 reactions and 27 genes.
The model assigns no subsystems; reactions are grouped by the KEGG pathway of their KEGG reaction, so a group may be only a fragment of its pathway. Arrows are two-way because the pipeline did not curate directions.

reaction | equation | compartment | EC | gene rule | PMID
MNXR35757_i: alpha-D-Glucose 6-phosphate ketol-isomerase | beta-D-fructofuranose 6-phosphate(2-) <=> alpha-D-glucose 6-phosphate(2-) | intracellular | 5.3.1.9 | lwe2316 or MetaCyc_GI5X_2391_MONOMER | -
MNXR34277_i: alpha-D-Glucose 1-phosphate 1,6-phosphomutase | alpha-D-glucose 6-phosphate(2-) <=> alpha-D-glucose 1-phosphate(2-) | intracellular | 5.4.2.10, 5.4.2.2, 5.4.2.5, 5.4.2.6, 5.4.2.8 | lwe2423 or MetaCyc_GI5X_1941_MONOMER or MetaCyc_GI5X_2188_MONOMER | -
MNXR37123_i: UTP:alpha-D-glucose-1-phosphate uridylyltransferase | H(+) + diphosphate(3-) + UDP-D-glucose(2-) <=> H(+) + UTP (3-) + alpha-D-glucose 1-phosphate(2-) | intracellular | 2.7.7.9 | lwe1059 or MetaCyc_GI5X_1080_MONOMER | -
MNXR34806_i: sucrose:phosphate alpha-D-glucosyltransferase | sucrose + phosphate <=> beta-D-fructofuranose + alpha-D-glucose 1-phosphate(2-) | intracellular | 2.4.1.7 | lwe0226 or lwe2770 or MetaCyc_GI5X_242_MONOMER or MetaCyc_GI5X_2853_MONOMER | -
MNXR35952_i: ATP:D-fructose 6-phosphotransferase | H(+) + ADP + beta-D-fructofuranose 6-phosphate(2-) <=> beta-D-fructofuranose + ATP | intracellular | 2.7.1.1, 2.7.1.4 | lwe0808 | -
MNXR14890_i: ATP:alpha-D-glucose 6-phosphotransferase | H(+) + alpha-D-glucose 6-phosphate(2-) + ADP <=> ATP + alpha-D-glucose | intracellular | 2.7.1.1, 2.7.1.2 | lwe1354 | -
MNXR59493_i: D-Glucoside glucohydrolase | H2O + D-glucoside <=> a primary alcohol + alpha-D-glucose | intracellular | 3.2.1.21 | lwe0328 or lwe1746 or lwe2727 | -
MNXR14893_i: 1,4-alpha-D-Glucan glucohydrolase | starch + H2O <=> starch + alpha-D-glucose | intracellular | 3.2.1.10, 3.2.1.3 | lwe0225 | -
MNXR58100_i: Isomaltose 6-alpha-D-glucanohydrolase | H2O + isomaltose <=> D-glucopyranose + alpha-D-glucose | intracellular | 3.2.1.10, 3.2.1.21 | lwe0225 or MetaCyc_GI5X_241_MONOMER | -
MNXR14892_i: alpha-D-Glucose 6-phosphate phosphohydrolase | H2O + alpha-D-glucose 6-phosphate(2-) <=> phosphate + alpha-D-glucose | intracellular | 3.1.3.9 | lwe1354 | -
MNXR55962_i: alpha,alpha-Trehalose-6-phosphate phosphoglucohydrolase | H2O + alpha,alpha-trehalose 6-phosphate(2-) <=> D-glucopyranose + beta-D-glucose 6-phosphate(2-) | intracellular | 3.2.1.122, 3.2.1.93 | lwe0855 or lwe1273 | -
MNXR6562_i: beta-D-Glucose 1-phosphate 1,6-phosphomutase | beta-D-glucose 1-phosphate(2-) <=> beta-D-glucose 6-phosphate(2-) | intracellular | 5.4.2.6 | lwe2761 or MetaCyc_GI5X_2844_MONOMER | -
MNXR14845_i: Maltose:phosphate 1-beta-D-glucosyltransferase | maltose + phosphate <=> D-glucopyranose + beta-D-glucose 1-phosphate(2-) | intracellular | 2.4.1.8 | lwe2141 | -
MNXR14507_i: cellobiose glucohydrolase | H2O + cellobiose <=> 2 beta-D-glucose | intracellular | 3.2.1.21 | lwe0328 or lwe1746 or lwe2727 | -
MNXR35780_i: 1,4-beta-D-Glucan glucohydrolase | H2O + Cellulose <=> beta-D-glucose + Cellulose | intracellular | 3.2.1.21 | lwe0328 or lwe1746 or lwe2727 | -
MNXR59190_i: protein-Npi-phospho-L-histidine:sugar phosphotransferase | 2 H(+) + Sucrose 6-phosphate + Protein histidine <=> sucrose + Protein N(pi)-phospho-L-histidine | intracellular | 2.7.1.69 | lwe1676 | -
MNXR15148_i: R02780 | 2 H(+) + alpha,alpha-trehalose 6-phosphate(2-) + Protein histidine <=> alpha,alpha-trehalose + Protein N(pi)-phospho-L-histidine | intracellular | 2.7.1.69 | lwe0279 or lwe1001 or lwe1274 | -
MNXR15560_i: Protein-N(pai)-phosphohistidine:sugar N(pai)-phosphotransferase | 2 H(+) + maltose 6'-phosphate(2-) + Protein histidine <=> maltose + Protein N(pi)-phospho-L-histidine | intracellular | 2.7.1.69 | lwe0279 or lwe1001 | -

Genes: lwe2316, MetaCyc_GI5X_2391_MONOMER, lwe2423, MetaCyc_GI5X_1941_MONOMER, MetaCyc_GI5X_2188_MONOMER, lwe1354, lwe1059, MetaCyc_GI5X_1080_MONOMER, lwe0808, lwe0328, lwe1746, lwe2727, lwe1676, lwe0855, lwe1273, lwe2761, MetaCyc_GI5X_2844_MONOMER, lwe2141, lwe0226, lwe2770, MetaCyc_GI5X_242_MONOMER, MetaCyc_GI5X_2853_MONOMER, lwe0225, MetaCyc_GI5X_241_MONOMER, lwe0279, lwe1001, lwe1274